EMBL GEMs Comamonas kerstersii 8943: Arginine and proline metabolism
Organism: Comamonas kerstersii 8943
30 reactions and 25 genes.
The model file names no subsystems; reactions are grouped by the subsystem or pathway that their identifiers have in BiGG, VMH, KEGG or MetaCyc, so a group may be only a fragment of its pathway.

- N2-Acetyl-L-ornithine + H2O → Acetate + Ornithine in the cytosol. Acetylornithine deacetylase (EC 3.5.1.16), encoded by argE [WP_054067939_1].
- Carbamoyl phosphate + Ornithine ⇌ L-Citrulline + H+ + Phosphate in the cytosol. Ornithine carbamoyltransferase (EC 2.1.3.3), encoded by argF [WP_054066080_1].
- L-Aspartate + ATP + L-Citrulline → AMP + N(omega)-(L-Arginino)succinate + H+ + Diphosphate in the cytosol. Argininosuccinate synthase (EC 6.3.4.5), encoded by argG [WP_054066051_1].
- N(omega)-(L-Arginino)succinate ⇌ L-Arginine + Fumarate in the cytosol. Argininosuccinate lyase (EC 4.3.2.1), encoded by argH [WP_054065480_1] or argG [WP_054066051_1].
- L-Arginine + H+ → Agmatine + CO2 in the cytosol. Arginine decarboxylase (EC 4.1.1.19), encoded by B5M06_RS15560 [WP_054065561_1] or B5M06_RS09185 [WP_054065605_1].
- Ornithine → Ammonium + L-Proline in the cytosol. Ornithine cyclodeaminase (EC 4.3.1.12), encoded by B5M06_RS09815 [WP_054066098_1].
- FAD + L-Proline → 1-Pyrroline-5-carboxylate + FADH2 + H+ in the cytosol. Proline dehydrogenase (EC 1.5.99.8), encoded by putA [WP_054065530_1].
- 1-Pyrroline-5-carboxylate + 2 H2O + NAD+ → L-Glutamate + H+ + NADH in the cytosol. 1-pyrroline-5-carboxylate dehydrogenase (EC 1.5.1.12), encoded by putA [WP_054065530_1].
- Acetyl-CoA + L-Glutamate → N-Acetyl-L-glutamate + CoA + H+ in the cytosol. N-acetylglutamate synthase (EC 2.3.1.1), encoded by argJ [WP_054067372_1] or argA [WP_054067627_1].
- N-Acetyl-L-glutamate + ATP → N-Acetyl-L-glutamyl 5-phosphate + ADP in the cytosol. Acetylglutamate kinase (EC 2.7.2.8), encoded by argB [WP_054065842_1].
- N-Acetyl-L-glutamate 5-semialdehyde + NADP+ + Phosphate ⇌ N-Acetyl-L-glutamyl 5-phosphate + H+ + NADPH in the cytosol. N-acetyl-g-glutamyl-phosphate reductase (EC 1.2.1.38), encoded by argC [WP_080025180_1].
- N2-Acetyl-L-ornithine + 2-Oxoglutarate ⇌ N-Acetyl-L-glutamate 5-semialdehyde + L-Glutamate in the cytosol. Acetylornithine transaminase (EC 2.6.1.11), encoded by B5M06_RS09900 [WP_054066094_1].
- N-Acetyl-L-glutamate 5-semialdehyde + H2O → Acetate + L-Glutamate 5-semialdehyde in the cytosol. N-acetylornithine deacetylase, encoded by argE [WP_054067939_1].
- L-Glutamate 5-semialdehyde → 1-Pyrroline-5-carboxylate + H+ + H2O in the cytosol. L-glutamate 5-semialdehyde dehydratase (spontaneous), spontaneous (no gene).
- 1-Pyrroline-5-carboxylate + 2 H+ + NADPH → NADP+ + L-Proline in the cytosol. Pyrroline-5-carboxylate reductase (EC 1.5.1.2), encoded by proC [WP_054065025_1].
- ATP + L-Glutamate → ADP + L-Glutamate 5-phosphate in the cytosol. Glutamate 5-kinase (EC 2.7.2.11), encoded by proB [WP_054067385_1].
- L-Glutamate 5-phosphate + H+ + NADPH → L-Glutamate 5-semialdehyde + NADP+ + Phosphate in the cytosol. Glutamate-5-semialdehyde dehydrogenase (EC 1.2.1.41), encoded by B5M06_RS06395 [WP_054065428_1].
- L-Glutamate + 2-keto-4-methylthiobutyrate → 2-Oxoglutarate + L-Methionine in the cytosol. 2-keto-4-methylthiobutyrate transamination (EC 2.6.1.5, 2.6.1.57), encoded by B5M06_RS09545 [WP_054065676_1] or B5M06_RS15760 [WP_054067265_1].
- 2-Oxoglutarate + Putrescine → 4-Aminobutanal + L-Glutamate in the cytosol. Putrescine Transaminase (EC 2.6.1.82), no gene assigned.
- S-Adenosyl-L-methionine + H+ → S-Adenosylmethioninamine + CO2 in the cytosol. Adenosylmethionine decarboxylase (EC 4.1.1.50), no gene assigned.
- S-Adenosylmethioninamine + Putrescine → 5-Methylthioadenosine + H+ + Spermidine in the cytosol. Spermidine synthase (EC 2.5.1.16), encoded by speE [WP_054065000_1].
- 5-Methylthioadenosine + H2O → 5-Methylthio-D-ribose + Adenine in the cytosol. Methylthioadenosine nucleosidase (EC 3.2.2.9), encoded by B5M06_RS05920 [WP_054065824_1].
- 5-Methylthio-D-ribose + ATP → ADP + H+ + 5-Methylthio-5-deoxy-D-ribose 1-phosphate in the cytosol. 5-methylthioribose kinase (EC 2.7.1.100), no gene assigned.
- 5-Methylthio-5-deoxy-D-ribose 1-phosphate ⇌ 5-Methylthio-5-deoxy-D-ribulose 1-phosphate in the cytosol. 5-methylthioribose-1-phosphate isomerase (EC 5.3.1.23), no gene assigned.
- 5-Methylthio-5-deoxy-D-ribulose 1-phosphate → H2O + 2,3-diketo-5-methylthio-1-phosphopentane in the cytosol. 5-Methylthio-5-deoxy-D-ribulose 1-phosphate dehydratase (EC 4.2.1.109), no gene assigned.
- H2O + O2 + 2,3-diketo-5-methylthio-1-phosphopentane → Formate + 2 H+ + Phosphate + 2-keto-4-methylthiobutyrate in the cytosol. 2,3-diketo-5-methylthio-1-phosphopentane degradation reaction, no gene assigned.
- H2O + L-Prolinylglycine → Glycine + L-Proline in the cytosol. Aminopeptidase (pro-gly), encoded by pepN [WP_054065316_1] or B5M06_RS13990 [WP_054067133_1].
- 2 ATP + L-Glutamine + H2O + Bicarbonate → 2 ADP + Carbamoyl phosphate + L-Glutamate + 2 H+ + Phosphate in the cytosol. Carbamoyl-phosphate synthase (glutamine-hydrolysing) (EC 6.3.5.5), encoded by carA [WP_054066868_1] or carB [WP_054066869_1] or (carA [WP_054066868_1] and carB [WP_054066869_1]).
- H2O + NAD+ + Succinic semialdehyde → 2 H+ + NADH + Succinate in the cytosol. Succinate-semialdehyde dehydrogenase (NAD) (EC 1.2.1.24), encoded by B5M06_RS03835 [WP_054065156_1].
- H2O + NADP+ + Succinic semialdehyde → 2 H+ + NADPH + Succinate in the cytosol. Succinate-semialdehyde dehydrogenase (NADP) (EC 1.2.1.79), encoded by B5M06_RS03835 [WP_054065156_1].